Organism: Companilactobacillus alimentarius DSM 20249. Proteins placed by automatic annotation (unreviewed entries).

Sub-pathway: IMP from 5-formamido-1-(5-phospho-D-ribosyl)imidazole-4-carboxamide
Step 1 of 1: IMP cyclohydrolase (EC 3.5.4.10); phosphoribosylaminoimidazolecarboxamide formyltransferase (EC 2.1.2.3). Genes: purH (LA20249_03875, A0A2K9HFP5)
  IMP + H2O = 5-formamido-1-(5-phospho-D-ribosyl)imidazole-4-carboxamide [RHEA:18445]
  (6R)-10-formyltetrahydrofolate + 5-amino-1-(5-phospho-beta-D-ribosyl)imidazole-4-carboxamide = 5-formamido-1-(5-phospho-D-ribosyl)imidazole-4-carboxamide + (6S)-5,6,7,8-tetrahydrofolate [RHEA:22192]

Sub-pathway: N(1)-(5-phospho-D-ribosyl)glycinamide from 5-phospho-alpha-D-ribose 1-diphosphate
Step 1 of 2: amidophosphoribosyltransferase (EC 2.4.2.14). Genes: purF (LA20249_03890, A0A2K9HI58)
  5-phospho-beta-D-ribosylamine + L-glutamate + diphosphate = 5-phospho-alpha-D-ribose 1-diphosphate + L-glutamine + H2O [RHEA:14905]

Sub-pathway: N(2)-formyl-N(1)-(5-phospho-D-ribosyl)glycinamide from N(1)-(5-phospho-D-ribosyl)glycinamide (10-formyl THF route)
Step 1 of 1: phosphoribosylglycinamide formyltransferase 1 (EC 2.1.2.2). Genes: purN (LA20249_03880, A0A2K9HKI5)
  N(1)-(5-phospho-beta-D-ribosyl)glycinamide + (6R)-10-formyltetrahydrofolate = N(2)-formyl-N(1)-(5-phospho-beta-D-ribosyl)glycinamide + (6S)-5,6,7,8-tetrahydrofolate + H(+) [RHEA:15053]

Sub-pathway: 5-amino-1-(5-phospho-D-ribosyl)imidazole from N(2)-formyl-N(1)-(5-phospho-D-ribosyl)glycinamide
Step 1 of 2: phosphoribosylformylglycinamidine synthase (EC 6.3.5.3). Genes: purS (LA20249_03905, A0A2K9HFR7), purL (LA20249_03895, A0A2K9HG83)
  N(2)-formyl-N(1)-(5-phospho-beta-D-ribosyl)glycinamide + L-glutamine + ATP + H2O = 2-formamido-N(1)-(5-O-phospho-beta-D-ribosyl)acetamidine + L-glutamate + ADP + phosphate + H(+) [RHEA:17129]
Step 1 of 2: phosphoribosylformylglycinamidine synthase (EC 6.3.5.3); glutaminase (EC 3.5.1.2). Genes: purQ (LA20249_03900, A0A2K9HFR0)
  N(2)-formyl-N(1)-(5-phospho-beta-D-ribosyl)glycinamide + L-glutamine + ATP + H2O = 2-formamido-N(1)-(5-O-phospho-beta-D-ribosyl)acetamidine + L-glutamate + ADP + phosphate + H(+) [RHEA:17129]
  L-glutamine + H2O = L-glutamate + NH4(+) [RHEA:15889]
Step 2 of 2: phosphoribosylformylglycinamidine cyclo-ligase (EC 6.3.3.1). Genes: purM (LA20249_03885, A0A2K9HHX8)
  2-formamido-N(1)-(5-O-phospho-beta-D-ribosyl)acetamidine + ATP = 5-amino-1-(5-phospho-beta-D-ribosyl)imidazole + ADP + phosphate + H(+) [RHEA:23032]

Sub-pathway: 5-amino-1-(5-phospho-D-ribosyl)imidazole-4-carboxylate from 5-amino-1-(5-phospho-D-ribosyl)imidazole (N5-CAIR route)
Step 1 of 2: 5-(carboxyamino)imidazole ribonucleotide synthase (EC 6.3.4.18). Genes: purK (LA20249_03915, A0A2K9HPQ1)
  5-amino-1-(5-phospho-beta-D-ribosyl)imidazole + hydrogencarbonate + ATP = 5-carboxyamino-1-(5-phospho-D-ribosyl)imidazole + ADP + phosphate + 2 H(+) [RHEA:19317]
Step 2 of 2: 5-(carboxyamino)imidazole ribonucleotide mutase (EC 5.4.99.18). Genes: purE (LA20249_03920, A0A2K9HMS5)
  5-carboxyamino-1-(5-phospho-D-ribosyl)imidazole + H(+) = 5-amino-1-(5-phospho-D-ribosyl)imidazole-4-carboxylate [RHEA:13193]

Sub-pathway: 5-amino-1-(5-phospho-D-ribosyl)imidazole-4-carboxamide from 5-amino-1-(5-phospho-D-ribosyl)imidazole-4-carboxylate
Step 1 of 2: phosphoribosylaminoimidazolesuccinocarboxamide synthase (EC 6.3.2.6). Genes: purC (LA20249_03910, A0A2K9HFQ6)
  5-amino-1-(5-phospho-D-ribosyl)imidazole-4-carboxylate + L-aspartate + ATP = (2S)-2-[5-amino-1-(5-phospho-beta-D-ribosyl)imidazole-4-carboxamido]succinate + ADP + phosphate + 2 H(+) [RHEA:22628]
Step 2 of 2: adenylosuccinate lyase (EC 4.3.2.2). Genes: LA20249_05870 (A0A2K9HGQ9)
  (2S)-2-[5-amino-1-(5-phospho-beta-D-ribosyl)imidazole-4-carboxamido]succinate = 5-amino-1-(5-phospho-beta-D-ribosyl)imidazole-4-carboxamide + fumarate [RHEA:23920]
  N(6)-(1,2-dicarboxyethyl)-AMP = fumarate + AMP [RHEA:16853]

Pathway: IMP biosynthesis via de novo pathway (purine metabolism) in Companilactobacillus alimentarius DSM 20249.
